MapMan bin: Nucleotide metabolism > purines > salvage pathway > AMP deaminase activities > membrane-associated AMP deaminase
Species: Galdieria sulphuraria
Database: MapMan bin assignment (Mercator4 X4, Ensembl Plants 39)
Identifier: 6.1.4.4.1
Parent bin: Nucleotide metabolism > purines > salvage pathway > AMP deaminase activities

Genes assigned to this bin (1):
- Gasu_57180 (AMP deaminase)
